# Carbohydrate metabolism > sorbitol metabolism > sorbitol dehydrogenase

Organism: Saccharum spontaneum
Source: MapMan bin assignment (PLAZA 5.0)

Genes assigned to this bin (7):
- Sspon.06G0003710-1A
- Sspon.06G0003710-1P
- Sspon.06G0003710-1T
- Sspon.06G0003710-2B
- Sspon.06G0003710-2P
- Sspon.06G0003710-3C
- Sspon.06G0003710-4D

Identifier: 3.5.2
Parent bin: Carbohydrate metabolism > sorbitol metabolism
